# Protein processing in endoplasmic reticulum - Coregonus clupeaformis (lake whitefish)
KEGG pathway cclu04141
Organism: Coregonus clupeaformis (lake whitefish) (Eukaryotes > Animals > Fishes > other Teleostei)
Derived from the reference map by orthology, which does not show that the pathway is active here.
Class: Genetic Information Processing > Folding, sorting and degradation

Interactions and regulation (reference wiring, genes placed by orthology)
  Key: -> activation, -| inhibition, => induced expression, =| repressed expression, --- binding, -+- dissociation, ..> indirect effect, -/- lost interaction, ... state change.
  sec31b group (sec31b, sec31a, 121574716 [SEC13], 121577928 [SEC13], 121574261 [SEC31]) --- sec23b group (sec23b, sec24b, sec24d, 121539521 [SEC23], 121544699 [SEC23], si:dkey-13n15.2, 121541838 [SEC24], 121547368 [SEC24], 121554649 [SEC24], 121574001 [SEC24], 121579242 [SEC24], 121586593 [SEC24]); sar1aa group (sar1aa, 121553227 [SAR1], 121574002 [SAR1], 121574110 [SAR1], 121579241 [SAR1])
  preb -> sar1aa group
  ero1a/121545174 [ERO1L] -> p4hb group (p4hb, pdia4, 121569319 [PDIA4], 121549114 [PDIA6], 121552265 [PDIA6], 121549682 [TXNDC5], 121569163 [TXNDC5])
  bcap31 --- the complex of ssr1 group (ssr1, ssr3, 121569220 [SSR1], 121575893 [SSR1], 121577789 [SSR1], 121571978 [SSR2], 121585979 [SSR2], 121567203 [SSR3], 121537872 [SSR4], 121546752 [SSR4]) + 121544499 [SEC61A] group (121544499 [SEC61A], 121574977 [SEC61A], 121575231 [SEC61A], 121577590 [SEC61A], 121578219 [SEC61A], 121543254 [SEC61B], 123482088 [SEC61B], 121534633 [SEC61G], 121569323 [SEC61G], 121580960 [SEC61G])
  121540743 [SVIP] -| ubxn2a group (ubxn2a, ubxn8, 121533467 [UBXN1_4], 121538318 [NSFL1C], 121546786 [NSFL1C]); nploc4/121547734 [NPLOC4]
  121540743 [SVIP] --- 121541459 [VCP] group (121541459 [VCP], zgc:136908, 121573746 [VCP], 121582140 [VCP], 121584932 [VCP])
  ubxn2a group --- 121541459 [VCP] group
  nploc4/121547734 [NPLOC4] --- 121541459 [VCP] group
  eif2ak3 -> eif2s1a/121538879 [EIF2S1]/121552900 [EIF2S1] (phosphorylation)
  eif2ak3 -> nfe2l2a
  eif2s1a/121538879 [EIF2S1]/121552900 [EIF2S1] -> atf4b/atf4a/121569728 [ATF4]
  atf4b/atf4a/121569728 [ATF4] -> ddit3/121578316 [DDIT3]
  ddit3/121578316 [DDIT3] -| 121535292 [BCL2] group (121535292 [BCL2], 121549890 [BCL2], 121569203 [BCL2], 121581520 [BCL2])
  nfe2l2a -> ddit3/121578316 [DDIT3]
  121544273 [WFS1] -| atf6 group (atf6, 121535094 [ATF6A], 121571985 [ATF6B], 121586473 [ATF6B])
  atf6 group -> ddit3/121578316 [DDIT3]
  ern2 group (ern2, 121551663 [ERN1], 121568783 [ERN1], 121568785 [ERN1], 123491183 [ERN1], 123491185 [ERN1]) -> traf2b group (traf2b, 121541579 [TRAF2], 121541654 [TRAF2], 121582622 [TRAF2], 121585058 [TRAF2]); xbp1
  traf2b group -> 121542150 [MAP3K5] group (121542150 [MAP3K5], 121548986 [MAP3K5], 121552096 [MAP3K5], 121586874 [MAP3K5])
  121542150 [MAP3K5] group -> 121532559 [MAP2K7]/123481420 [MAP2K7]
  121532559 [MAP2K7]/123481420 [MAP2K7] -> mapk10 group (mapk10, 121539343 [JNK], 121541973 [JNK], 121544682 [JNK], 121547071 [JNK], 121553311 [JNK], 121568416 [JNK], 121582737 [JNK])
  xbp1 -> ddit3/121578316 [DDIT3]
  121535292 [BCL2] group -| baxb group (baxb, 121550603 [BAX], 121557689 [BAX], 121569550 [BAX], 121570167 [BAX], 121570603 [BAX], 121573325 [BAX], 123482539 [BAX])
  baxb group -> capn8 group (capn8, si:dkeyp-50d11.2, 121565383 [CAPN1], 121572326 [CAPN1], 121555339 [CAPN2], 121572329 [CAPN2], 121580572 [CAPN2], 121580650 [CAPN2], 123484545 [CAPN2])

Genes
  121542761: dolichyl-diphosphooligosaccharide---protein glycosyltransferase subunit 4 [K00730]
  121552478: dolichyl-diphosphooligosaccharide---protein glycosyltransferase subunit 4 [K00730]
  mogs (121537579): mannosyl-oligosaccharide glucosidase [K01228; EC 3.2.1.106]
  121536877: mannosyl-oligosaccharide 1,2-alpha-mannosidase IB-like [K01230; EC 3.2.1.113]
  121548951: mannosyl-oligosaccharide 1,2-alpha-mannosidase IA isoform X1 [K01230; EC 3.2.1.113]
  121552274: mannosyl-oligosaccharide 1,2-alpha-mannosidase IA-like [K01230; EC 3.2.1.113]
  121557224: LOW QUALITY PROTEIN: mannosyl-oligosaccharide 1,2-alpha-mannosidase IC [K01230; EC 3.2.1.113]
  121557735: mannosyl-oligosaccharide 1,2-alpha-mannosidase IC [K01230; EC 3.2.1.113]
  121571678: mannosyl-oligosaccharide 1,2-alpha-mannosidase IB-like [K01230; EC 3.2.1.113]
  121571854: mannosyl-oligosaccharide 1,2-alpha-mannosidase IC isoform X1 [K01230; EC 3.2.1.113]
  si:dkeyp-50d11.2 (121542097): calpain-1 catalytic subunit [K01367; EC 3.4.22.52]
  121565383: calpain-1 catalytic subunit-like [K01367; EC 3.4.22.52]
  121572326: calpain-1 catalytic subunit [K01367; EC 3.4.22.52]
  ngly1 (121571916): peptide-N4-(N-acetyl-beta-glucosaminyl)asparagine amidase [K01456; EC 3.5.1.52]
  baxb (121550363): BCL2 associated X, apoptosis regulator b isoform X1 [K02159]
  121550603: apoptosis regulator BAX [K02159]
  121557689: apoptosis regulator BAX-like [K02159]
  121569550: apoptosis regulator BAX-like isoform X1 [K02159]
  121570167: apoptosis regulator BAX-like [K02159]
  121570603: apoptosis regulator BAX-like [K02159]
  121573325: apoptosis regulator BAX [K02159]
  123482539: apoptosis regulator BAX-like [K02159]
  121535292: apoptosis regulator Bcl-2 [K02161]
  121549890: apoptosis regulator Bcl-2 [K02161]
  121569203: apoptosis regulator Bcl-2 [K02161]
  121581520: apoptosis regulator Bcl-2 [K02161]
  121574005: S-phase kinase-associated protein 1 [K03094]
  121579236: S-phase kinase-associated protein 1 [K03094]
  121541579: TNF receptor-associated factor 2-like [K03173; EC 2.3.2.27]
  121541654: TNF receptor-associated factor 2 [K03173; EC 2.3.2.27]
  traf2b (121582534): TNF receptor-associated factor 2 [K03173; EC 2.3.2.27]
  121582622: TNF receptor-associated factor 2-like [K03173; EC 2.3.2.27]
  121585058: TNF receptor-associated factor 2 isoform X1 [K03173; EC 2.3.2.27]
  121538879: eukaryotic translation initiation factor 2 subunit 1-like [K03237]
  eif2s1a (121544302): eukaryotic translation initiation factor 2 subunit 1a [K03237]
  121552900: eukaryotic translation initiation factor 2 subunit 1 [K03237]
  121537714: heat shock 70 kDa protein [K03283]
  121550344: heat shock 70 kDa protein-like [K03283]
  121556974: heat shock cognate 71 kDa protein [K03283]
  121559318: heat shock cognate 70 kDa protein [K03283]
  121567997: heat shock cognate 70 kDa protein [K03283]
  121569587: heat shock 70 kDa protein [K03283]
  121573955: heat shock cognate 70 kDa protein [K03283]
  121573958: heat shock cognate 70 kDa protein-like [K03283]
  121579300: heat shock cognate 70 kDa protein [K03283]
  121579301: heat shock cognate 70 kDa protein-like [K03283]
  121586107: heat shock cognate 71 kDa protein [K03283]
  cul1a (121535270): cullin-1a [K03347]
  cul1b (121549775): cullin-1b [K03347]
  121580962: cullin 1 [K03347]
  121555339: calpain-2 [K03853; EC 3.4.22.53]
  121572329: calpain-2 [K03853; EC 3.4.22.53]
  capn8 (121572330): calpain-8 [K03853; EC 3.4.22.53]
  121580572: calpain-2 [K03853; EC 3.4.22.53]
  121580650: calpain-2 [K03853; EC 3.4.22.53]
  123484545: calpain-2 [K03853; EC 3.4.22.53]
  121550972: E3 ubiquitin-protein ligase RBX1 [K03868; EC 2.3.2.32]
  121569034: E3 ubiquitin-protein ligase RBX1 [K03868; EC 2.3.2.32]
  121548635: heat shock protein HSP 90-alpha 1 isoform X1 [K04079]
  121549082: heat shock protein HSP 90-beta [K04079]
  121552760: heat shock protein HSP 90-alpha isoform X2 [K04079]
  121552952: heat shock protein HSP 90-beta [K04079]
  atf4b (121550432): activating transcription factor 4b [K04374]
  atf4a (121555875): cyclic AMP-dependent transcription factor ATF-4 isoform X2 [K04374]
  121569728: cyclic AMP-dependent transcription factor ATF-4 [K04374]
  121542150: mitogen-activated protein kinase kinase kinase 5-like isoform X1 [K04426; EC 2.7.11.25]
  121548986: mitogen-activated protein kinase kinase kinase 5-like [K04426; EC 2.7.11.25]
  121552096: mitogen-activated protein kinase kinase kinase 5 [K04426; EC 2.7.11.25]
  121586874: mitogen-activated protein kinase kinase kinase 5-like isoform X1 [K04426; EC 2.7.11.25]
  121532559: dual specificity mitogen-activated protein kinase kinase 7 isoform X1 [K04431; EC 2.7.12.2]
  123481420: dual specificity mitogen-activated protein kinase kinase 7-like isoform X1 [K04431; EC 2.7.12.2]
  121539343: mitogen-activated protein kinase 8 isoform X1 [K04440; EC 2.7.11.24]
  121541973: mitogen-activated protein kinase 9 [K04440; EC 2.7.11.24]
  121544682: mitogen-activated protein kinase 9-like isoform X1 [K04440; EC 2.7.11.24]
  121547071: mitogen-activated protein kinase 8 isoform X1 [K04440; EC 2.7.11.24]
  121553311: mitogen-activated protein kinase 8 isoform X1 [K04440; EC 2.7.11.24]
  121568416: mitogen-activated protein kinase 8 isoform X1 [K04440; EC 2.7.11.24]
  mapk10 (121573400): mitogen-activated protein kinase 10 isoform X1 [K04440; EC 2.7.11.24]
  121582737: mitogen-activated protein kinase 10 isoform X1 [K04440; EC 2.7.11.24]
  ddit3 (121574792): DNA damage-inducible transcript 3 [K04452]
  121578316: DNA damage-inducible transcript 3 [K04452]
  ubqln4 (121543099): LOW QUALITY PROTEIN: ubiquilin-4 [K04523]
  121572065: ubiquilin-4-like isoform X1 [K04523]
  121584421: ubiquilin-1 isoform X1 [K04523]
  121586709: ubiquilin-4 [K04523]
  121574698: ubiquitin-conjugating enzyme E2 J2 [K04554; EC 2.3.2.23]
  121577895: ubiquitin-conjugating enzyme E2 J2 [K04554; EC 2.3.2.23]
  ube2g2 (121554967): ubiquitin-conjugating enzyme E2 G2 [K04555; EC 2.3.2.23]
  prkn (121553251): E3 ubiquitin-protein ligase parkin [K04556; EC 2.3.2.31]
  121537872: translocon-associated protein subunit delta [K04571]
  121546752: translocon-associated protein subunit delta-like [K04571]
  121533440: mannosyl-oligosaccharide alpha-1,3-glucosidase [K05546; EC 3.2.1.207]
  121540102: mannosyl-oligosaccharide alpha-1,3-glucosidase [K05546; EC 3.2.1.207]
  121541857: mannosyl-oligosaccharide alpha-1,3-glucosidase [K05546; EC 3.2.1.207]
  nfe2l2a (121536762): nuclear factor erythroid 2-related factor 2a [K05638]
  121530902: ubiquitin-conjugating enzyme E2 D [K06689; EC 2.3.2.23]
  121532478: ubiquitin-conjugating enzyme E2 D [K06689; EC 2.3.2.23]
  121533579: ubiquitin-conjugating enzyme E2 D [K06689; EC 2.3.2.23]
  ube2d2 (121539835): ubiquitin-conjugating enzyme E2 D2 [K06689; EC 2.3.2.23]
  121542082: ubiquitin-conjugating enzyme E2 D [K06689; EC 2.3.2.23]
  121543418: ubiquitin-conjugating enzyme E2 D [K06689; EC 2.3.2.23]
  121544518: ubiquitin-conjugating enzyme E2 D [K06689; EC 2.3.2.23]
  121546416: ubiquitin-conjugating enzyme E2 D [K06689; EC 2.3.2.23]
  121553561: ubiquitin-conjugating enzyme E2 D [K06689; EC 2.3.2.23]
  121553643: ubiquitin-conjugating enzyme E2 D [K06689; EC 2.3.2.23]
  121579594: ubiquitin-conjugating enzyme E2 D [K06689; EC 2.3.2.23]
  121583248: ubiquitin-conjugating enzyme E2 D [K06689; EC 2.3.2.23]
  121584850: ubiquitin-conjugating enzyme E2 D [K06689; EC 2.3.2.23]
  123480955: ubiquitin-conjugating enzyme E2 D [K06689; EC 2.3.2.23]
  121542584: dolichyl-diphosphooligosaccharide---protein glycosyltransferase [K07151; EC 2.4.99.18]
  121556727: dolichyl-diphosphooligosaccharide---protein glycosyltransferase [K07151; EC 2.4.99.18]
  121571446: dolichyl-diphosphooligosaccharide---protein glycosyltransferase [K07151; EC 2.4.99.18]
  121573585: dolichyl-diphosphooligosaccharide---protein glycosyltransferase [K07151; EC 2.4.99.18]
  121579781: dolichyl-diphosphooligosaccharide---protein glycosyltransferase [K07151; EC 2.4.99.18]
  121586339: dolichyl-diphosphooligosaccharide---protein glycosyltransferase [K07151; EC 2.4.99.18]
  121534633: protein transport protein Sec61 subunit gamma [K07342]
  121569323: protein transport protein Sec61 subunit gamma [K07342]
  121580960: protein transport protein Sec61 subunit gamma [K07342]
  mbtps2 (121562534): S2P endopeptidase [K07765; EC 3.4.24.85]
  sar1aa (121530811): GTP-binding protein SAR1b [K07953; EC 3.6.5.-]
  121553227: GTP-binding protein SAR1b-like [K07953; EC 3.6.5.-]
  121574002: GTP-binding protein SAR1b [K07953; EC 3.6.5.-]
  121574110: GTP-binding protein SAR1b [K07953; EC 3.6.5.-]
  121579241: GTP-binding protein SAR1a [K07953; EC 3.6.5.-]
  121534320: calnexin isoform X1 [K08054]
  121541646: calnexin isoform X1 [K08054]
  si:ch211-274f20.2 (121556105): calnexin isoform X1 [K08054]
  121532124: protein disulfide-isomerase A3-like [K08056; EC 5.3.4.1]
  121540812: protein disulfide-isomerase A3 [K08056; EC 5.3.4.1]
  121571783: protein disulfide-isomerase A3-like [K08056; EC 5.3.4.1]
  121572418: LOW QUALITY PROTEIN: protein disulfide-isomerase A3 [K08056; EC 5.3.4.1]
  121586899: protein disulfide-isomerase A3 [K08056; EC 5.3.4.1]
  121533403: calreticulin [K08057]
  121533616: calreticulin [K08057]
  121535113: calreticulin [K08057]
  calr3b (121535423): calreticulin 3b isoform X1 [K08057]
  121540242: calreticulin [K08057]
  121576815: calreticulin [K08057]
  121580826: calreticulin [K08057]
  121551663: serine/threonine-protein kinase/endoribonuclease IRE1-like [K08852; EC 2.7.11.1, 3.1.26.-]
  ern2 (121560040): serine/threonine-protein kinase/endoribonuclease IRE1 [K08852; EC 2.7.11.1, 3.1.26.-]
  121568783: LOW QUALITY PROTEIN: serine/threonine-protein kinase/endoribonuclease IRE1 [K08852; EC 2.7.11.1, 3.1.26.-]
  121568785: serine/threonine-protein kinase/endoribonuclease IRE1-like [K08852; EC 2.7.11.1, 3.1.26.-]
  123491183: serine/threonine-protein kinase/endoribonuclease IRE1-like isoform X1 [K08852; EC 2.7.11.1, 3.1.26.-]
  123491185: serine/threonine-protein kinase/endoribonuclease IRE1-like [K08852; EC 2.7.11.1, 3.1.26.-]
  eif2ak3 (121555338): eukaryotic translation initiation factor 2-alpha kinase 3 [K08860; EC 2.7.11.1]
  xbp1 (121584626): LOW QUALITY PROTEIN: X-box-binding protein 1 [K09027]
  121571985: cyclic AMP-dependent transcription factor ATF-6 beta [K09049]
  121586473: cyclic AMP-dependent transcription factor ATF-6 beta [K09049]
  atf6 (121534139): cyclic AMP-dependent transcription factor ATF-6 alpha [K09054]
  121535094: cyclic AMP-dependent transcription factor ATF-6 alpha [K09054]
  121543254: protein transport protein Sec61 subunit beta [K09481]
  123482088: protein transport protein Sec61 subunit beta-like [K09481]
  121573962: hypoxia up-regulated protein 1 isoform X1 [K09486]
  121579297: hypoxia up-regulated protein 1 [K09486]
  121531557: endoplasmin-like [K09487]
  121543549: endoplasmin-like [K09487]
  121548590: endoplasmin-like [K09487]
  121577090: endoplasmin-like [K09487]
  121541679: endoplasmic reticulum chaperone BiP [K09490; EC 5.6.1.10]
  121582495: endoplasmic reticulum chaperone BiP [K09490; EC 5.6.1.10]
  121575688: LOW QUALITY PROTEIN: dnaJ homolog subfamily A member 1 [K09502]
  123484445: dnaJ homolog subfamily A member 1-like [K09502]
  121582325: dnaJ homolog subfamily A member 2 [K09503]
  dnajb1a (121551303): DnaJ homolog subfamily B member 1 [K09507]
  121553942: DnaJ homolog subfamily B member 1 [K09507]
  dnajb12b (121530806): DnaJ homolog subfamily B member 12 [K09518]
  121574137: DnaJ homolog subfamily B member 12 [K09518]
  dnajc1 (121534919): DnaJ homolog subfamily C member 1 [K09521]
  dnajc3a (121536739): DnaJ homolog subfamily C member 3 [K09523]
  121554522: DnaJ homolog subfamily C member 3 [K09523]
  121572114: DnaJ homolog subfamily C member 3 [K09523]
  121536967: dnaJ homolog subfamily C member 10 isoform X1 [K09530; EC 1.8.4.-]
  121555129: dnaJ homolog subfamily C member 10-like [K09530; EC 1.8.4.-]
  sec63 (121556984): translocation protein SEC63 [K09540]
  cryaa (121573039): crystallin, alpha A [K09541]
  bag1 (121556154): BAG family molecular chaperone regulator 1 isoform X1 [K09555]
  121547928: BCL2-associated athanogene 2 [K09556]
  bag2 (121584159): BCL2-associated athanogene 2 [K09556]
  121547203: E3 ubiquitin-protein ligase CHIP [K09561; EC 2.3.2.27]
  121551587: E3 ubiquitin-protein ligase CHIP-like [K09561; EC 2.3.2.27]
  121567309: E3 ubiquitin-protein ligase CHIP [K09561; EC 2.3.2.27]
  123481296: E3 ubiquitin-protein ligase CHIP-like isoform X1 [K09561; EC 2.3.2.27]
  hspbp1 (121551575): hsp70-interacting protein [K09562]
  123481001: hsp70-interacting protein [K09562]
  p4hb (121534008): protein disulfide-isomerase [K09580; EC 5.3.4.1]
  pdia4 (121549777): protein disulfide-isomerase A4 [K09582; EC 5.3.4.1]
  121569319: protein disulfide-isomerase A4 [K09582; EC 5.3.4.1]
  121549114: protein disulfide-isomerase A6 [K09584; EC 5.3.4.1]
  121552265: protein disulfide-isomerase A6 [K09584; EC 5.3.4.1]
  lman1 (121573406): protein ERGIC-53 isoform X2 [K10080]
  121582734: protein ERGIC-53-like [K10080]
  121530887: vesicular integral-membrane protein VIP36 isoform X1 [K10082]
  121538857: vesicular integral-membrane protein VIP36-like isoform X1 [K10082]
  edem2 (121538354): ER degradation enhancer, mannosidase alpha-like 2 [K10085]
  121541603: ER degradation-enhancing alpha-mannosidase-like protein 3 [K10086]
  fbxo2 (121577684): F-box only protein 2 [K10099]
  121538498: F-box protein 6 [K10100]
  121541618: ubiquitin-conjugating enzyme E2 G1 [K10575; EC 2.3.2.23]
  121550379: ubiquitin-conjugating enzyme E2 G1 [K10575; EC 2.3.2.23]
  ube2g1a (121574082): ubiquitin-conjugating enzyme E2 G1a [K10575; EC 2.3.2.23]
  121579150: ubiquitin-conjugating enzyme E2 G1 [K10575; EC 2.3.2.23]
  121582578: ubiquitin-conjugating enzyme E2 G1 [K10575; EC 2.3.2.23]
  121583952: ubiquitin-conjugating enzyme E2 G1 [K10575; EC 2.3.2.23]
  121549027: ubiquitin-conjugating enzyme E2 J1 [K10578; EC 2.3.2.23]
  121552188: ubiquitin-conjugating enzyme E2 J1 [K10578; EC 2.3.2.23]
  ube4b (121538387): ubiquitin conjugation factor E4 B isoform X2 [K10597; EC 2.3.2.27]
  121546010: ubiquitin conjugation factor E4 B [K10597; EC 2.3.2.27]
  121530678: E3 ubiquitin-protein ligase synoviolin [K10601; EC 2.3.2.27]
  121538596: E3 ubiquitin-protein ligase synoviolin [K10601; EC 2.3.2.27]
  121532152: E3 ubiquitin-protein ligase AMFR [K10636; EC 2.3.2.36]
  amfrb (121580324): E3 ubiquitin-protein ligase AMFR [K10636; EC 2.3.2.36]
  121573435: UV excision repair protein RAD23 homolog B [K10839]
  121576814: UV excision repair protein RAD23 homolog B-like [K10839]
  ero1a (121538948): ERO1-like protein alpha [K10950; EC 1.8.4.-]
  121545174: ERO1-like protein alpha [K10950; EC 1.8.4.-]
  121544499: protein transport protein Sec61 subunit alpha-like [K10956]
  121574977: protein transport protein Sec61 subunit alpha [K10956]
  121575231: protein transport protein Sec61 subunit alpha [K10956]
  121577590: protein transport protein Sec61 subunit alpha-like [K10956]
  121578219: protein transport protein Sec61 subunit alpha [K10956]
  uggt2 (121536732): UDP-glucose:glycoprotein glucosyltransferase [K11718; EC 2.4.1.-]
  uggt1 (121560565): UDP-glucose:glycoprotein glucosyltransferase [K11718; EC 2.4.1.-]
  121539318: ataxin-3 [K11863; EC 3.4.22.-]
  atxn3 (121544874): ataxin-3 [K11863; EC 3.4.22.-]
  121534947: translocation protein SEC62 [K12275]
  121580661: translocation protein SEC62 [K12275]
  121574969: dolichyl-diphosphooligosaccharide---protein glycosyltransferase subunit 1 (ribophorin I) [K12666]
  121578209: dolichyl-diphosphooligosaccharide---protein glycosyltransferase subunit 1 (ribophorin I) [K12666]
  121574822: dolichyl-diphosphooligosaccharide---protein glycosyltransferase subunit 2 (ribophorin II) [K12667]
  rpn2 (121578292): dolichyl-diphosphooligosaccharide--protein glycosyltransferase subunit 2 isoform X1 [K12667]
  121533368: dolichyl-diphosphooligosaccharide---protein glycosyltransferase subunit DAD1/OST2 [K12668]
  121539886: dolichyl-diphosphooligosaccharide---protein glycosyltransferase subunit DAD1/OST2 [K12668]
  123490561: dolichyl-diphosphooligosaccharide---protein glycosyltransferase subunit DAD1/OST2 [K12668]
  121538428: dolichyl-diphosphooligosaccharide---protein glycosyltransferase subunit DDOST/WBP1 [K12670]
  ddost (121545569): dolichyl-diphosphooligosaccharide--protein glycosyltransferase 48 kDa subunit [K12670]
  ssr1 (121549871): translocon-associated protein subunit alpha isoform X1 [K13249]
  121569220: translocon-associated protein subunit alpha isoform X1 [K13249]
  121575893: translocon-associated protein subunit alpha-like [K13249]
  121577789: translocon-associated protein subunit alpha [K13249]
  121571978: translocon-associated protein subunit beta [K13250]
  121585979: translocon-associated protein subunit beta-like [K13250]
  121567203: translocon-associated protein subunit gamma [K13251]
  ssr3 (121568292): translocon-associated protein subunit gamma [K13251]
  121541459: transitional endoplasmic reticulum ATPase isoform X1 [K13525]
  zgc:136908 (121554047): transitional endoplasmic reticulum ATPase isoform X1 [K13525]
  121573746: transitional endoplasmic reticulum ATPase-like [K13525]
  121582140: transitional endoplasmic reticulum ATPase isoform X1 [K13525]
  121584932: transitional endoplasmic reticulum ATPase [K13525]
  121549682: thioredoxin domain-containing protein 5-like isoform X1 [K13984; EC 5.3.4.1]
  121569163: thioredoxin domain-containing protein 5 [K13984; EC 5.3.4.1]
  121579368: derlin-2 isoform X1 [K13989]
  121576318: ribosome-binding protein 1 isoform X1 [K14000]
  123492886: ribosome-binding protein 1-like isoform X1 [K14000]
  sil1 (123492842): nucleotide exchange factor SIL1 [K14001]
  preb (121543495): prolactin regulatory element-binding protein isoform X1 [K14003]
  121574716: protein SEC13 homolog [K14004]
  121577928: protein SEC13 homolog [K14004]
  sec31b (121530804): protein transport protein Sec31A isoform X1 [K14005]
  121574261: LOW QUALITY PROTEIN: protein transport protein Sec31A-like [K14005]
  sec31a (121582782): protein transport protein Sec31A isoform X1 [K14005]
  sec23b (121533120): protein transport protein Sec23B [K14006]
  121539521: protein transport protein Sec23A [K14006]
  121544699: protein transport protein Sec23A [K14006]
  si:dkey-13n15.2 (121530798): protein transport protein Sec24C [K14007]
  sec24b (121534143): protein transport protein Sec24B isoform X1 [K14007]
  121541838: protein transport protein Sec24B-like isoform X1 [K14007]
  121547368: protein transport protein Sec24C-like isoform X1 [K14007]
  121554649: protein transport protein Sec24D-like [K14007]
  sec24d (121571187): protein transport protein Sec24D [K14007]
  121574001: protein transport protein Sec24A isoform X1 [K14007]
  121579242: protein transport protein Sec24A isoform X1 [K14007]
  121586593: protein transport protein Sec24C-like isoform X4 [K14007]
  erlec1 (121540800): endoplasmic reticulum lectin 1 [K14008]
  121555438: endoplasmic reticulum lectin 1 [K14008]
  bcap31 (121546060): B-cell receptor-associated protein 31 [K14009]
  121538318: NSFL1 cofactor p47 isoform X1 [K14012]
  121546786: NSFL1 cofactor p47-like isoform X1 [K14012]
  121540743: small VCP/p97-interacting protein [K14014]
  121547734: nuclear protein localization protein 4 [K14015]
  nploc4 (121575833): nuclear protein localization protein 4 [K14015]
  121544273: wolframin [K14020]
  selenos (121548351): selenoprotein S [K14025]
  121549142: SEL1 protein [K14026]
  sel1l (121552881): SEL1 protein [K14026]
  herpud1 (121531854): homocysteine-responsive endoplasmic reticulum-resident ubiquitin-like domain member 1 protein [K14027]
  121576660: homocysteine-responsive endoplasmic reticulum-resident ubiquitin-like domain member 1 protein [K14027]
  121556116: dolichyl-diphosphooligosaccharide---protein glycosyltransferase subunit MAGT1/TUSC3 [K19478]
  tusc3 (121575731): tumor suppressor candidate 3 [K19478]
  121541597: endoplasmic reticulum mannosyl-oligosaccharide 1,2-alpha-mannosidase-like [K23741; EC 3.2.1.209]
  121550180: endoplasmic reticulum mannosyl-oligosaccharide 1,2-alpha-mannosidase-like isoform X1 [K23741; EC 3.2.1.209]
  121565887: endoplasmic reticulum mannosyl-oligosaccharide 1,2-alpha-mannosidase-like isoform X1 [K23741; EC 3.2.1.209]
  121582601: endoplasmic reticulum mannosyl-oligosaccharide 1,2-alpha-mannosidase isoform X1 [K23741; EC 3.2.1.209]
  121533467: UBX domain-containing protein 1-like [K24348]
  ubxn2a (121548729): UBX domain-containing protein 2A [K24349]
  ubxn8 (121581988): UBX domain-containing protein 8 [K24351]
  121554151: oligosaccharyltransferase complex subunit OSTC [K26501]
  121571233: oligosaccharyltransferase complex subunit OSTC [K26501]
  tmem258 (121531244): transmembrane protein 258 [K26502]
  121540771: transmembrane protein 258 [K26502]
  121542723: dolichyl-diphosphooligosaccharide--protein glycosyltransferase subunit KCP2 [K28202]
  121543195: dolichyl-diphosphooligosaccharide--protein glycosyltransferase subunit KCP2 [K28202]
